Fatty acid reduction for biolumincescence in Xenorhabdus stockiae

Class: Lipid metabolism. Proteins placed by automatic annotation (unreviewed entries).

Member: long-chain-fatty-acyl-CoA reductase (EC 1.2.1.50). Genes: Xsto_01903 (A0A2D0KQG7)
  a long-chain fatty aldehyde + NADP(+) + CoA = a long-chain fatty acyl-CoA + NADPH + H(+) [RHEA:15437]
